L-alanine degradation via dehydrogenase pathway in Marihabitans asiaticum

Class: Amino-acid degradation. Proteins placed by automatic annotation (unreviewed entries).

Sub-pathway: NH(3) and pyruvate from L-alanine
Step 1 of 1: alanine dehydrogenase (EC 1.4.1.1). Genes: FB557_2672 (A0A560W6N5)
  L-alanine + NAD(+) + H2O = pyruvate + NH4(+) + NADH + H(+) [RHEA:18405]
